NAA30
Organism: Homo sapiens
Evidence: text mining, prediction, high-throughput screens or automatic expansion of pathway diagrams; not curated as such by hand
Identifier: Q147X3
Protein name: N-alpha-acetyltransferase 30

Text-mined or predicted regulation:
1. HIF1A (Hypoxia-inducible factor 1-alpha) regulates transcription of NAA30 [PAZAR, DoRothEA confidence D; PMID 21447827]
2. Transcription factors without a cited paper, each regulates transcription of NAA30: CEBPA, E2F1, ETS1, FOS, FOXA1, GATA2, GATA3, TFAP2C [PAZAR, DoRothEA confidence D]